Citric acid cycle in Lachnospiraceae nov ERR2221285
Subsystem of AGORA2 Lachnospiraceae nov ERR2221285, a genome-scale metabolic model of Lachnospiraceae nov ERR2221285, version 2.01. It holds 9 reactions and 8 genes.
Reactions are grouped by the subsystem they have in other AGORA2 strains.

1. Oxaloacetate synthase, reversible (OAASr), EC 2.3.3.1, 2.3.3.3, 4.1.3.7
   Citrate + CoA + H+ ⇌ Acetyl-CoA + H2O + Oxaloacetate  (cytoplasm)
   Genes: ERR2221285.contigs.RAST.CDS.2847 or ERR2221285.contigs.RAST.CDS.1677
   MetaNetX MNXR1298

2. phosphoenolpyruvate carboxykinase (PPCKr), EC 4.1.1.49
   ATP + Oxaloacetate ⇌ ADP + CO2 + Phosphoenolpyruvate  (cytoplasm)
   Genes: ERR2221285.contigs.RAST.CDS.4477
   MetaNetX MNXR4383

3. succinate dehyrdogenase (SUCD4), EC 1.3.99.1
   FADH2 + Ubiquinone-8 ⇌ FAD + Ubiquinol-8  (cytoplasm)
   Genes: ERR2221285.contigs.RAST.CDS.3409 and unknown gene
   MetaNetX MNXR84240

4. fumarate reductase (FRD2), EC 1.3.99.1
   Fumarate + Menaquinol 8 → Menaquinone 8 + Succinate  (cytoplasm)
   Genes: ERR2221285.contigs.RAST.CDS.3409 or unknown genes and (ERR2221285.contigs.RAST.CDS.4420 or ERR2221285.contigs.RAST.CDS.1688) and unknown genes or (ERR2221285.contigs.RAST.CDS.3409 and unknown gene)
   MetaNetX MNXR26704

5. succinate dehydrogenase (SUCD1), EC 1.3.5.2
   FAD + Succinate ⇌ FADH2 + Fumarate  (cytoplasm)
   Genes: (unknown gene and ERR2221285.contigs.RAST.CDS.3409 and unknown gene) or ERR2221285.contigs.RAST.CDS.4420 or ERR2221285.contigs.RAST.CDS.1688
   MetaNetX MNXR82874

6. fumarate reductase (FRD3), EC 1.3.99.1
   2-Demethylmenaquinol 8 + Fumarate → 2-Demethylmenaquinone 8 + Succinate  (cytoplasm)
   Genes: ERR2221285.contigs.RAST.CDS.3409 or ((ERR2221285.contigs.RAST.CDS.4420 or ERR2221285.contigs.RAST.CDS.1688) and unknown genes and ERR2221285.contigs.RAST.CDS.3409)
   MetaNetX MNXR69006

7. succinate dehydrogenase (irreversible) (SUCDi), EC 1.3.5.2
   Ubiquinone-8 + Succinate → Fumarate + Ubiquinol-8  (cytoplasm)
   Genes: ERR2221285.contigs.RAST.CDS.3409 or unknown genes and (ERR2221285.contigs.RAST.CDS.1688 or ERR2221285.contigs.RAST.CDS.4420) and unknown genes and ERR2221285.contigs.RAST.CDS.3409)
   MetaNetX MNXR69008

8. fumarate reductase (FRD7), EC 1.3.99.1
   Fumarate + Ubiquinol-8 → Ubiquinone-8 + Succinate  (cytoplasm)

9. Fumarase (FUM), EC 4.2.1.2
   Fumarate + H2O ⇌ L-malate  (cytoplasm)
   Genes: ERR2221285.contigs.RAST.CDS.2686 or ERR2221285.contigs.RAST.CDS.2687
   Rhea 12463; KEGG R01082; MetaNetX MNXR99705

Genes: ERR2221285.contigs.RAST.CDS.3409, ERR2221285.contigs.RAST.CDS.4420, ERR2221285.contigs.RAST.CDS.1688, ERR2221285.contigs.RAST.CDS.2686, ERR2221285.contigs.RAST.CDS.2687, ERR2221285.contigs.RAST.CDS.2847, ERR2221285.contigs.RAST.CDS.1677, ERR2221285.contigs.RAST.CDS.4477